RNA biosynthesis > transcriptional regulation > transcriptional repression > PPD-KIX repressor complex > component KIX
Musa acuminata, MapMan bin assignment (PLAZA 5.0)

Identifier: 15.5.51.7.2
Parent bin: RNA biosynthesis > transcriptional regulation > transcriptional repression > PPD-KIX repressor complex

Genes assigned to this bin (2):
- Ma06_g21740
- Ma11_g16540
